Carbapenem biosynthesis - Saccharophagus degradans
KEGG pathway sde00332
Organism: Saccharophagus degradans (Prokaryotes > Bacteria > other Gammaproteobacteria > Saccharophagus)
Projected from a reference pathway through KEGG orthologs, so not all of it need apply to this organism.
Class: Metabolism > Biosynthesis of other secondary metabolites

Carbapenems are broad-spectrum beta-lactam antibiotics, which are often considered as the antibiotics of last resort. A naturally occurring carbapenem, thienamycin, was first discovered in Streptomyces cattleya. This diagram shows how a simple carbapenem, carbapenem-3-carboxylate, is synthesized from malonyl-CoA and pyrroline-5-carboxylate. For structurally complex carbapenems, such as thienamycin, olivanic acid, epi-thienamycin and carbapenems of the OA-6129 group, uncertainty remains about the mechanism and timing for the inversion of the C-5 carbapenam bridgehead, the desaturation of the C-2/C-3 bond and the attachment of the C-2 and C-6 side chains.

## Reactions
- L-Glutamate => L-Glutamyl 5-phosphate. ATP + L-Glutamate <=> ADP + L-Glutamyl 5-phosphate (R00239, EC 2.7.2.11). Catalysed by glutamate 5-kinase: Sde_1011.
- L-Glutamyl 5-phosphate => L-Glutamate 5-semialdehyde. L-Glutamate 5-semialdehyde + Orthophosphate + NADP+ <=> L-Glutamyl 5-phosphate + NADPH + H+ (R03313, EC 1.2.1.41). Catalysed by glutamate-5-semialdehyde dehydrogenase: Sde_3345.
